EMBL GEMs Antarctobacter heliothermus DSM 11445: Folate Metabolism
Organism: Antarctobacter heliothermus DSM 11445
14 reactions and 15 genes.
The model file names no subsystems; reactions are grouped by the subsystem or pathway that their identifiers have in BiGG, VMH, KEGG or MetaCyc, so a group may be only a fragment of its pathway.

1. Glycolaldehyde dehydrogenase (GCALDD), EC 1.2.1.21
   Glycolaldehyde + H2O + Nicotinamide adenine dinucleotide → Glycolate + 2 H+ + Nicotinamide adenine dinucleotide - reduced  (cytosol)
   Genes: WP_089278240.1 or WP_089278872.1

2. Dihydrofolate reductase (DHFOR2)
   7,8-Dihydrofolate + Nicotinamide adenine dinucleotide phosphate ⇌ Nicotinamide adenine dinucleotide phosphate - reduced + Folate  (cytosol)
   Genes: WP_089276634.1

3. Folate reductase (FOLR2), EC 1.5.1.3
   Nicotinamide adenine dinucleotide phosphate - reduced + Folate → 7,8-Dihydrofolate + Nicotinamide adenine dinucleotide phosphate  (cytosol)
   Genes: WP_089276634.1

4. Aminomethyltransferase (FOMETRi), EC 2.1.2.10
   5-Formyltetrahydrofolate + H+ → H2O + 5,10-Methenyltetrahydrofolate  (cytosol)
   Genes: WP_089278366.1 or WP_089278369.1 or WP_089279223.1

5. Methenyltetrahydrofolate cyclohydrolase (MTHFC), EC 3.5.4.9
   H2O + 5,10-Methenyltetrahydrofolate ⇌ 10-Formyltetrahydrofolate + H+  (cytosol)
   Genes: WP_089277323.1 or WP_089277325.1

6. Methylenetetrahydrofolate dehydrogenase (NADP) (MTHFD), EC 1.5.1.5
   5,10-Methylenetetrahydrofolate + Nicotinamide adenine dinucleotide phosphate ⇌ 5,10-Methenyltetrahydrofolate + Nicotinamide adenine dinucleotide phosphate - reduced  (cytosol)
   Genes: WP_089277323.1

7. Tetrahydrofolate aminomethyltransferase (THFAT), EC 2.1.2.10
   H2O + 5,10-Methenyltetrahydrofolate → 5-Formyltetrahydrofolate + H+  (cytosol)
   Genes: WP_089280127.1

8. 5-Formyltetrahydrofolate (GLUFT), EC 2.1.2.5
   5-Formyltetrahydrofolate + L-Glutamate + H+ → 5,6,7,8-Tetrahydrofolate + N-Formyl-L-glutamate  (cytosol)

9. Formate-tetrahydrofolate ligase (FTHFLi), EC 6.3.4.3
   ATP + Formate + 5,6,7,8-Tetrahydrofolate → 10-Formyltetrahydrofolate + ADP + Phosphate  (cytosol)
   Genes: WP_089277325.1

10. Glycine Cleavage System (GLYCL), EC 2.1.2.10
   Glycine + Nicotinamide adenine dinucleotide + 5,6,7,8-Tetrahydrofolate → CO2 + 5,10-Methylenetetrahydrofolate + Nicotinamide adenine dinucleotide - reduced + Ammonium  (cytosol)
   Genes: WP_089276968.1 and WP_089278366.1 and WP_089280121.1 and WP_089280122.1

11. Methylenetetrahydrofolate dehydrogenase  NAD (MTHFD2i), EC 1.5.1.15
   5,10-Methylenetetrahydrofolate + Nicotinamide adenine dinucleotide → 5,10-Methenyltetrahydrofolate + Nicotinamide adenine dinucleotide - reduced  (cytosol)
   Genes: WP_089280050.1

12. 5,10-methylenetetrahydrofolate reductase (NADH) (MTHFR2), EC 1.5.1.20
   2 H+ + 5,10-Methylenetetrahydrofolate + Nicotinamide adenine dinucleotide - reduced → 5-Methyltetrahydrofolate + Nicotinamide adenine dinucleotide  (cytosol)
   Genes: WP_089278840.1

13. 5,10-methylenetetrahydrofolate reductase (NADH) (MTHFR2_1), EC 1.5.1.20
   H+ + 5,10-Methylenetetrahydrofolate + Nicotinamide adenine dinucleotide - reduced → 5-Methyltetrahydrofolate + Nicotinamide adenine dinucleotide  (cytosol)
   Genes: WP_089278840.1

14. 5 10 methylenetetrahydrofolatereductase  NADPH (MTHFR3), EC 1.5.1.20
   2 H+ + 5,10-Methylenetetrahydrofolate + Nicotinamide adenine dinucleotide phosphate - reduced → 5-Methyltetrahydrofolate + Nicotinamide adenine dinucleotide phosphate  (cytosol)
   Genes: WP_089275931.1